MapMan bin: Carbohydrate metabolism > starch metabolism > biosynthesis > plastidial phosphoglucose isomerase
Species: Vaccinium macrocarpon
Database: MapMan bin assignment (PLAZA 5.0)
Identifier: 3.2.2.1
Parent bin: Carbohydrate metabolism > starch metabolism > biosynthesis

Genes assigned to this bin (1):
- vmacro21321
